Organism: Naumovozyma castellii. Proteins placed by automatic annotation (unreviewed entries).

Sub-pathway: XMP from IMP
Step 1 of 1: IMP dehydrogenase (EC 1.1.1.205). Genes: NCAS0A02810 (NCAS_0A02810, G0V5V1)
  IMP + NAD(+) + H2O = XMP + NADH + H(+) [RHEA:11708]

Pathway: XMP biosynthesis via de novo pathway (purine metabolism) in Naumovozyma castellii.
